One subsystem of Gut microbiome atlas model msp_1890, a genome-scale metabolic model of unclassified Anaeroplasmataceae (metagenomic species pangenome msp_1890): 6 reactions.
The model file names no subsystems; reactions are grouped by the subsystem or pathway that their identifiers have in BiGG, VMH, KEGG or MetaCyc, so a group may be only a fragment of its pathway.

1. L-Arginine carboxy-lyase, EC 4.1.1.19
   L-Arginine + H+ -> CO2 + Agmatine  (cytosol)

2. Agmatine amidinohydrolase, EC 3.5.3.11
   H2O + Agmatine -> Urea + Putrescine  (cytosol)

3. 4-Aminobutyraldehyde:NAD+ oxidoreductase, EC 1.2.1.3
   H2O + NADP + 4-Aminobutanal -> NADPH + 2 H+ + GABA  (cytosol)

4. 4-aminobutanal:NAD+ 1-oxidoreductase, EC 1.2.1.19, 1.2.1.3
   H2O + NAD + 4-Aminobutanal -> NADH + 2 H+ + GABA  (cytosol)

5. N-Acetyl-L-glutamate-5-semialdehyde:NADP+ 5-oxidoreductase, EC 1.2.1.38
   NADP + Phosphate + 2-Acetamido-5-oxopentanoate <-> NADPH + n-acetylglutamyl-phosphate  (cytosol)

6. N4-Acetylaminobutanal:NAD+ oxidoreductase, EC 1.2.1.3
   H2O + NAD + N4-Acetylaminobutanal -> NADH + 2 H+ + 4-Acetamidobutanoate  (cytosol)

Subsystem: Arginine and proline metabolism